Cell cycle organisation > mitosis and meiosis > meiotic recombination > meiotic crossover > class II interference-insensitive crossover pathway
Sequoiadendron giganteum, MapMan bin assignment (PLAZA 5.0)

Identifier: 13.3.5.5.2
Parent bin: Cell cycle organisation > mitosis and meiosis > meiotic recombination > meiotic crossover
Child terms with annotated genes: Cell cycle organisation > mitosis and meiosis > meiotic recombination > meiotic crossover > class II interference-insensitive crossover pathway > MUS81-dependent pathway (2); Cell cycle organisation > mitosis and meiosis > meiotic recombination > meiotic crossover > class II interference-insensitive crossover pathway > MUS81-independent pathway (6)

Cell cycle organisation > mitosis and meiosis > meiotic recombination > meiotic crossover > class II interference-insensitive crossover pathway > MUS81-dependent pathway (2):
SEGI_11905, SEGI_25471

Cell cycle organisation > mitosis and meiosis > meiotic recombination > meiotic crossover > class II interference-insensitive crossover pathway > MUS81-independent pathway (6):
SEGI_11980, SEGI_17125, SEGI_08899, SEGI_12628, SEGI_21897, SEGI_23823
